One subsystem of AGORA2 Citrobacter koseri ATCC BAA 895, a genome-scale metabolic model of Citrobacter koseri ATCC BAA 895, version 2.01: 13 reactions and 17 genes.

- D-Erythrose 4-phosphate + Water + Nicotinamide adenine dinucleotide <-> 4-Phospho-D-erythronate + 2 proton + Nicotinamide adenine dinucleotide - reduced in the cytosol. Erythrose 4-phosphate dehydrogenase (EC 1.2.1.72), encoded by 6666666.58943.peg.3695 or (6666666.58943.peg.1255 or 6666666.58943.peg.375 or 6666666.58943.peg.1557). MetaNetX MNXR1822.
- 4-Phospho-D-erythronate + Nicotinamide adenine dinucleotide <-> proton + Nicotinamide adenine dinucleotide - reduced + 2-Oxo-3-hydroxy-4-phosphobutanoate in the cytosol. Erythronate 4-phosphate (4per) dehydrogenase (EC 1.1.1.290), encoded by 290338.8.392_3.peg. MetaNetX MNXR4160.
- L-glutamate + 2-Oxo-3-hydroxy-4-phosphobutanoate <-> 2-Oxoglutarate + O-Phospho-4-hydroxy-L-threonine in the cytosol. O-Phospho-4-hydroxy-L-threonine:2-oxoglutarate aminotransferase (EC 2.6.1.52), encoded by 290338.8.1805.peg. MetaNetX MNXR32039.
- Water + O-Phospho-4-hydroxy-L-threonine -> 4-Hydroxy-L-threonine + hydrogenphosphate in the cytosol. 4-Hydroxy-L-threonine synthase (EC 4.2.3.1), encoded by 6666666.58943.peg.2924. MetaNetX MNXR239.
- 1-deoxy-D-xylulose 5-phosphate + Nicotinamide adenine dinucleotide + O-Phospho-4-hydroxy-L-threonine -> Carbon dioxide + 2 Water + proton + Nicotinamide adenine dinucleotide - reduced + Pyridoxine 5-phosphate + hydrogenphosphate in the cytosol. Pyridoxine 5-phosphate synthase (EC 2.6.99.2), encoded by 6666666.58943.peg.185.
- O2 + Pyridoxine 5-phosphate -> Hydrogen peroxide + Pyridoxal 5-phosphate in the cytosol. Pyridoxine 5-Phosphate Oxidase (EC 1.4.3.5), encoded by 290338.8.1388.peg. MetaNetX MNXR4138.
- Nicotinamide adenine dinucleotide + Pyridoxine 5-phosphate -> proton + Nicotinamide adenine dinucleotide - reduced + Pyridoxal 5-phosphate in the cytosol. pyridoxine 5-phosphate oxidase (anaerboic (EC 1.4.3.5), encoded by 6666666.58943.peg.1388.
- Nicotinamide adenine dinucleotide + O-Phospho-4-hydroxy-L-threonine <-> 2-Amino-3-oxo-4-phosphonooxybutyrate + proton + Nicotinamide adenine dinucleotide - reduced in the cytosol. NAD-dependent threonine 4-phosphate dehydrogenase (EC 1.1.1.262), encoded by 290338.8.2791_6.peg. MetaNetX MNXR85368.
- 3-Amino-2-oxopropyl phosphate + 1-deoxy-D-xylulose 5-phosphate -> 2 Water + proton + Pyridoxine 5-phosphate + hydrogenphosphate in the cytosol. pyridoxine 5-phosphate synthase (EC 2.6.99.2), encoded by 290338.8.185.peg. MetaNetX MNXR8716.
- ATP + Pyridoxamine -> ADP + proton + Pyridoxamine 5-phosphate in the cytosol. Pyridoxamine Kinase (EC 2.7.1.35), encoded by 6666666.58943.peg.1426 or 6666666.58943.peg.324. Rhea 25107; KEGG R02493; MetaNetX MNXR103357.
- Water + O2 + Pyridoxamine 5-phosphate -> Hydrogen peroxide + Ammonium + Pyridoxal 5-phosphate in the cytosol. Pyridoxamine 5-Phosphate Oxidase (EC 1.4.3.5), encoded by 6666666.58943.peg.1429. MetaNetX MNXR84084.
- ATP + Pyridoxal -> ADP + proton + Pyridoxal 5-phosphate in the cytosol. Pyridoxal Kinase (EC 2.7.1.35), encoded by 290338.8.1385_11.peg or 290338.8.318_11.peg. Rhea 10227; KEGG R00174; MetaNetX MNXR103361.
- ATP + Pyridoxine -> ADP + proton + Pyridoxine 5-phosphate in the cytosol. Pyridoxine Kinase (EC 2.7.1.35), encoded by 6666666.58943.peg.1426 or 6666666.58943.peg.324. Rhea 25111; KEGG R01909; MetaNetX MNXR103362.

Genes: 6666666.58943.peg.2924, 6666666.58943.peg.3695, 6666666.58943.peg.1255, 6666666.58943.peg.375, 6666666.58943.peg.1557, 290338.8.1805.peg, 290338.8.1388.peg, 6666666.58943.peg.1388, 6666666.58943.peg.185, 290338.8.185.peg, 290338.8.392_3.peg, 290338.8.2791_6.peg, 6666666.58943.peg.1429, 6666666.58943.peg.1426, 6666666.58943.peg.324, 290338.8.1385_11.peg, 290338.8.318_11.peg

Subsystem: Vitamin B6 metabolism